AGORA2 Bacteroides xylanisolvens ERR2221139: Fructose and mannose metabolism
Organism: Bacteroides xylanisolvens ERR2221139
19 reactions and 28 genes.

reaction | equation | compartment | EC | gene rule | PMID
FBA2: D-Fructose 1-Phosphate D-Glyceraldehyde-3-Phosphate-Lyase | D-Fructose 1-phosphate <=> Dihydroxyacetone phosphate + D-Glyceraldehyde | cytosol | 4.1.2.13 | ERR2221139.contigs.RAST.CDS.708 | -
FCLPA: L-fuculose 1-phosphate aldolase | L-Fuculose 1-phosphate <=> Dihydroxyacetone phosphate + (S)-lactaldehyde | cytosol | 4.1.2.17 | ERR2221139.contigs.RAST.CDS.4446 | -
RMPA: Rhamnulose-1-phosphate aldolase | L-Rhamnulose 1-phosphate <=> Dihydroxyacetone phosphate + (S)-lactaldehyde | cytosol | 4.1.2.19 | ERR2221139.contigs.RAST.CDS.393 | -
FCI: L-fucose isomerase | L-fucose <=> L-fuculose | cytosol | 5.3.1.25 | ERR2221139.contigs.RAST.CDS.4447 | -
FCLK: L-fuculokinase | ATP + L-fuculose => ADP + L-Fuculose 1-phosphate + H+ | cytosol | 2.7.1.51 | ERR2221139.contigs.RAST.CDS.4445 | -
HEX4: Hexokinase (D-Mannose:ATP) | ATP + D-Mannose => ADP + H+ + D-Mannose 6-phosphate | cytosol | 2.7.1.1, 2.7.1.7 | - | -
MAN6PI: Mannose-6-Phosphate Isomerase | D-Mannose 6-phosphate <=> D-Fructose 6-phosphate | cytosol | 5.3.1.8 | ERR2221139.contigs.RAST.CDS.266 or ERR2221139.contigs.RAST.CDS.1932 | -
PMANM: Phosphomannomutase | D-Mannose 1-phosphate <=> D-Mannose 6-phosphate | cytosol | 5.4.2.8 | ERR2221139.contigs.RAST.CDS.4328 | -
MAN1PT2: Mannose-1-Phosphate Guanylyltransferase (GDP) | GDP + H+ + D-Mannose 1-phosphate => GDP-alpha-D-mannose(2-) + phosphate | cytosol | 2.7.7.22 | ERR2221139.contigs.RAST.CDS.3408 or ERR2221139.contigs.RAST.CDS.4542 | -
GMAND: GDP-D-Mannose Dehydratase | GDP-alpha-D-mannose(2-) => GDP-4-dehydro-6-deoxy-alpha-D-mannose(2-) + H2O | cytosol | 4.2.1.47 | ERR2221139.contigs.RAST.CDS.3796 | -
GFUCS: GDP-L-Fucose Synthase | GDP-4-dehydro-6-deoxy-alpha-D-mannose(2-) + H+ + NADPH => GDP-L-fucose(2-) + NADP+ | cytosol | 1.1.1.271 | ERR2221139.contigs.RAST.CDS.3795 | -
MANA4: Alpha-galactosidase (EC 3.2.1.22) | H2O + mannotriose (beta-1,4) <=> D-Galactose + Melibiose | cytosol | 3.2.1.22 | ERR2221139.contigs.RAST.CDS.1031 or ERR2221139.contigs.RAST.CDS.3183 or ERR2221139.contigs.RAST.CDS.3091 or ERR2221139.contigs.RAST.CDS.3089 or ERR2221139.contigs.RAST.CDS.3923 or ERR2221139.contigs.RAST.CDS.3088 or ERR2221139.contigs.RAST.CDS.4858 or ERR2221139.contigs.RAST.CDS.4870 | -
MANAD_D: D-mannitol dehydrogenase | D-Mannitol + NAD+ <=> D-Fructose + H+ + NADH | cytosol | 1.1.1.67, 1.1.1.11 | ERR2221139.contigs.RAST.CDS.1284 | -
HEX7: Hexokinase (D-Fructose:ATP) | ATP + D-Fructose => ADP + D-Fructose 6-phosphate + H+ | cytosol | 2.7.1.1, 2.7.1.4 | ERR2221139.contigs.RAST.CDS.3735 or ERR2221139.contigs.RAST.CDS.1287 or ERR2221139.contigs.RAST.CDS.3021 | -
PSICSE: D-psicose 3-epimerase | D-Psicose <=> D-Fructose | cytosol | - | - | -
XYLI2: xylose isomerase | D-glucose <=> D-Fructose | cytosol | 5.3.1.5 | ERR2221139.contigs.RAST.CDS.3462 | -
RMI: L-rhamnose isomerase | L-Rhamnose <=> L-Rhamnulose | cytosol | 5.3.1.14 | ERR2221139.contigs.RAST.CDS.395 | -
RMK: rhamnulokinase | ATP + L-Rhamnulose => ADP + H+ + L-Rhamnulose 1-phosphate | cytosol | 2.7.1.5 | ERR2221139.contigs.RAST.CDS.396 | -
SBTD_D2: D-Sorbitol Dehydrogenase (D-Fructose Producing) | NAD+ + D-glucitol => D-Fructose + H+ + NADH | cytosol | 1.1.1.14, 1.1.1.15 | ERR2221139.contigs.RAST.CDS.2114 | -